Organism: Lolium perenne
Source: MapMan bin assignment (PLAZA 5.0)

Genes assigned to this bin (1):
- V3.Lp_chr4_0G5468

MapMan bin: Photosynthesis > photophosphorylation > chlororespiration > NADH dehydrogenase-like (NDH) complex > assembly and maintenance > assembly factor (NDF5)
Identifier: 1.1.8.1.6.7
Parent bin: Photosynthesis > photophosphorylation > chlororespiration > NADH dehydrogenase-like (NDH) complex > assembly and maintenance
